7,8-dihydroneopterin triphosphate biosynthesis in Knoellia sinensis KCTC 19936

Class: Cofactor biosynthesis. Proteins placed by automatic annotation (unreviewed entries).

Sub-pathway: 7,8-dihydroneopterin triphosphate from GTP
Step 1 of 1: GTP cyclohydrolase I (EC 3.5.4.16). Genes: folE (N802_10565, A0A0A0J7P2)
  GTP + H2O = 7,8-dihydroneopterin 3'-triphosphate + formate + H(+) [RHEA:17473]
